Taurine and hypotaurine metabolism - Escherichia marmotae
KEGG pathway ema00430
Organism: Escherichia marmotae (Prokaryotes > Bacteria > Enterobacteria > Escherichia)
Projected from a reference pathway through KEGG orthologs, so not all of it need apply to this organism.
Class: Metabolism > Metabolism of other amino acids

Phosphate acetyltransferase-acetate kinase pathway, acetyl-CoA => acetate (module M00579, complete in this genome)
(1) Acetyl-CoA <=> Acetyl phosphate. Acetyl-CoA + Orthophosphate <=> CoA + Acetyl phosphate (R00230, EC 2.3.1.8). Catalysed by phosphate acetyltransferase: C1192_00410.
(2) Acetyl phosphate <=> Acetate. ATP + Acetate <=> ADP + Acetyl phosphate (R00315, EC 2.7.2.1). Catalysed by acetate kinase: C1192_00415.

Further reactions
- L-Cysteate => Taurine. L-Cysteate <=> Taurine + CO2 (R01682, EC 4.1.1.15). Catalysed by glutamate decarboxylase: C1192_15550, C1192_04820.
- Taurine => 5-L-Glutamyl-taurine. (5-L-Glutamyl)-peptide + Taurine <=> Peptide + 5-L-Glutamyl-taurine (R01687, EC 2.3.2.2). Catalysed by gamma-glutamyltranspeptidase / glutathione hydrolase: C1192_15130.
- Taurine => Aminoacetaldehyde + Sulfite. Taurine + 2-Oxoglutarate + Oxygen <=> Sulfite + Aminoacetaldehyde + Succinate + CO2 (R05320, EC 1.14.11.17). Catalysed by taurine dioxygenase: C1192_10820.
- 3-Sulfino-L-alanine => Hypotaurine. 3-Sulfino-L-alanine <=> Hypotaurine + CO2 (R02466, EC 4.1.1.15). Catalysed by glutamate decarboxylase: C1192_15550, C1192_04820.

Modules complete in this genome
- Phosphate acetyltransferase-acetate kinase pathway, acetyl-CoA => acetate (M00579)
